Organism: Pseudonocardia petroleophila. Proteins placed by automatic annotation (unreviewed entries).

Other members. Genes: efp (H6H00_22635, A0A7G7MDV6)

Pathway: polypeptide chain elongation (protein biosynthesis) in Pseudonocardia petroleophila.
